# RNA biosynthesis > DNA-dependent RNA polymerase (Pol) complexes > Pol V catalytic components > subunit 2

Organism: Malus domestica
Source: MapMan bin assignment (PLAZA 5.0)

Genes assigned to this bin (2):
- MD08G1057300
- MD15G1040100

Identifier: 15.1.5.2
Parent bin: RNA biosynthesis > DNA-dependent RNA polymerase (Pol) complexes > Pol V catalytic components
